Propanoate degradation in Nakamurella flava

Class: Organic acid metabolism. Proteins placed by automatic annotation (unreviewed entries).

Member: aconitate hydratase (EC 4.2.1.3). Genes: FDO65_03230 (A0A4U6QK65)
  citrate = D-threo-isocitrate [RHEA:10336]
Member: 3-isopropylmalate dehydratase (EC 4.2.1.33). Genes: leuC (FDO65_07600, A0A4U6QLN7)
  (2R,3S)-3-isopropylmalate = (2S)-2-isopropylmalate [RHEA:32287]
